Cholesterol metabolism in Odoribacter splanchnicus ERR1204067
Subsystem of AGORA2 Odoribacter splanchnicus ERR1204067, a genome-scale metabolic model of Odoribacter splanchnicus ERR1204067, version 2.01. It holds 4 reactions and 2 genes.
Reactions are grouped by the subsystem they have in other AGORA2 strains.

reaction | equation | compartment | EC | gene rule | PMID
Dimethylallyltranstransferase | Dimethylallyl diphosphate + Isopentenyl diphosphate -> Geranyl diphosphate + Diphosphate | cytoplasm | 2.5.1.1 | unknown genes and ERR1204067.contigs.RAST.CDS.1273 and unknown gene | -
Geranyltranstransferase | Geranyl diphosphate + Isopentenyl diphosphate -> Farnesyl diphosphate + Diphosphate | cytoplasm | 2.5.1.10 | unknown gene and ERR1204067.contigs.RAST.CDS.1273 and unknown genes | -
Farnesyltranstransferase | Farnesyl diphosphate + Isopentenyl diphosphate -> 2-trans,6-trans,10-trans-geranylgeranyl diphosphate(3-) + Diphosphate | cytoplasm | 2.5.1.29 | ERR1204067.contigs.RAST.CDS.1273 | -
Farnesyltranstransferase (Trans, Trans, Cis-Geranylgeranyl Diphosphate-Generating) | Farnesyl diphosphate + Isopentenyl diphosphate -> Diphosphate + trans,trans,cis-Geranylgeranyl diphosphate | cytoplasm | 2.5.1.- | ERR1204067.contigs.RAST.CDS.2212 | -

Genes: ERR1204067.contigs.RAST.CDS.1273, ERR1204067.contigs.RAST.CDS.2212